L-valine biosynthesis in Nitratireductor pacificus pht-3B

Class: Amino-acid biosynthesis. Proteins placed by automatic annotation (unreviewed entries).

Sub-pathway: L-valine from pyruvate
Step 1 of 4: acetolactate synthase (EC 2.2.1.6). Genes: ilvH (NA2_00685, K2LSU9), NA2_00680 (K2N9N4)
  2 pyruvate + H(+) = (2S)-2-acetolactate + CO2 [RHEA:25249]
Step 2 of 4: ketol-acid reductoisomerase (NADP(+)) (EC 1.1.1.86); ketol-acid reductoisomerase [NAD(P)(+)] (EC 1.1.1.383). Genes: ilvC (NA2_00735, K2LSV8)
  (2R)-2,3-dihydroxy-3-methylbutanoate + NADP(+) = (2S)-2-acetolactate + NADPH + H(+) [RHEA:22068]
  (2R,3R)-2,3-dihydroxy-3-methylpentanoate + NADP(+) = (S)-2-ethyl-2-hydroxy-3-oxobutanoate + NADPH + H(+) [RHEA:13493]
Step 3 of 4: dihydroxy-acid dehydratase (EC 4.2.1.9). Genes: ilvD (NA2_10348, K2N3L9)
  (2R)-2,3-dihydroxy-3-methylbutanoate = 3-methyl-2-oxobutanoate + H2O [RHEA:24809]
  (2R,3R)-2,3-dihydroxy-3-methylpentanoate = (S)-3-methyl-2-oxopentanoate + H2O [RHEA:27694]
Step 3 of 4: dihydroxy-acid dehydratase (EC 4.2.1.9). Genes: ilvD (NA2_20502, K2MIE6)
  (2R,3R)-2,3-dihydroxy-3-methylpentanoate = (S)-3-methyl-2-oxopentanoate + H2O [RHEA:27694]
  (2R)-2,3-dihydroxy-3-methylbutanoate = 3-methyl-2-oxobutanoate + H2O [RHEA:24809]
Step 4 of 4: branched-chain-amino-acid transaminase (EC 2.6.1.42). Genes: ilvE (NA2_19086, K2MZ41)
  L-isoleucine + 2-oxoglutarate = (S)-3-methyl-2-oxopentanoate + L-glutamate [RHEA:24801]
  L-leucine + 2-oxoglutarate = 4-methyl-2-oxopentanoate + L-glutamate [RHEA:18321]
  L-valine + 2-oxoglutarate = 3-methyl-2-oxobutanoate + L-glutamate [RHEA:24813]
